# C5-Branched dibasic acid metabolism - Fermentimonas caenicola
KEGG pathway pbt00660
Organism: Fermentimonas caenicola (Prokaryotes > Bacteria > Bacteroidota > Fermentimonas)
Genes are placed on KEGG's reference pathway by orthology. The organism may not use every step.
Only part of this genome's gene assignments is listed here.
Class: Metabolism > Carbohydrate metabolism

## Isoleucine biosynthesis, pyruvate => 2-oxobutanoate (module M00535, complete in this genome)
1) Pyruvate => (R)-2-Methylmalate. Reaction R07399.
2) (R)-2-Methylmalate <=> 2-Methylmaleate. (R)-2-Methylmalate <=> 2-Methylmaleate + H2O (R03896, EC 4.2.1.35). Catalysed by 3-isopropylmalate/(R)-2-methylmalate dehydratase large subunit: leuC (ING2E5B_0724); 3-isopropylmalate/(R)-2-methylmalate dehydratase small subunit: leuD (ING2E5B_0725).
3) 2-Methylmaleate <=> D-erythro-3-Methylmalate. 2-Methylmaleate + H2O <=> D-erythro-3-Methylmalate (R03898, EC 4.2.1.35). Catalysed by 3-isopropylmalate/(R)-2-methylmalate dehydratase large subunit: leuC; 3-isopropylmalate/(R)-2-methylmalate dehydratase small subunit: leuD.
4) D-erythro-3-Methylmalate <=> 2-Oxobutanoate. 2-Oxobutanoate + CO2 + NADH + H+ <=> D-erythro-3-Methylmalate + NAD+ (R00994, EC 1.1.1.85). Catalysed by 3-isopropylmalate dehydrogenase: leuB (ING2E5B_0727).

## Further reactions
- Pyruvate => (S)-2-Acetolactate. (S)-2-Acetolactate + CO2 <=> 2 Pyruvate (R00226, EC 2.2.1.6). Catalysed by acetolactate synthase I/II/III large subunit: ilvB (ING2E5B_0729).
- Itaconate <=> Itaconyl-CoA. ATP + Itaconate + CoA <=> ADP + Orthophosphate + Itaconyl-CoA (R02404, EC 6.2.1.5). Catalysed by succinyl-CoA synthetase alpha subunit: sucD (ING2E5B_0374); succinyl-CoA synthetase beta subunit: sucC (ING2E5B_0375).

## Modules complete in this genome
- Isoleucine biosynthesis, pyruvate => 2-oxobutanoate (M00535)
